Ribosome 50S subunit in Winkia neuii UMB0125

Genome GCF_002860645.2 (Actinomycetota); 32 of 33 orthologous groups present.

- RplA, Ribosomal protein L1 (COG0081): CYJ20_RS08055 (WP_004807404.1, 236 aa)
- RplB, Ribosomal protein L2 (COG0090): CYJ20_RS02400 (WP_004805685.1, 278 aa)
- RplC, Ribosomal protein L3 (COG0087): CYJ20_RS02385 (WP_004805680.1, 222 aa)
- RplD, Ribosomal protein L4 (COG0088): CYJ20_RS02390 (WP_004805682.1, 216 aa)
- RplE, Ribosomal protein L5 (COG0094): CYJ20_RS02470 (WP_004805713.1, 185 aa)
- RplF, Ribosomal protein L6P/L9E (COG0097): CYJ20_RS02485 (WP_004805719.1, 178 aa)
- RplI, Ribosomal protein L9 (COG0359): CYJ20_RS00100 (WP_004807789.1, 153 aa)
- RplJ, Ribosomal protein L10 (COG0244): CYJ20_RS08040 (WP_004807409.1, 173 aa)
- RplK, Ribosomal protein L11 (COG0080): CYJ20_RS08060 (WP_004807402.1, 144 aa)
- RplL, Ribosomal protein L7/L12 (COG0222): CYJ20_RS08035 (WP_004807411.1, 127 aa)
- RplM, Ribosomal protein L13 (COG0102): CYJ20_RS02775 (WP_004805831.1, 148 aa)
- RplN, Ribosomal protein L14 (COG0093): CYJ20_RS02460 (WP_004805710.1, 123 aa)
- RplO, Ribosomal protein L15 (COG0200): CYJ20_RS02505 (WP_004805727.1, 156 aa)
- RplP, Ribosomal protein L16/L10AE (COG0197): CYJ20_RS02420 (WP_004805693.1, 139 aa)
- RplQ, Ribosomal protein L17 (COG0203): CYJ20_RS02565 (WP_004805751.1, 190 aa)
- RplR, Ribosomal protein L18 (COG0256): CYJ20_RS02490 (WP_004805721.1, 123 aa)
- RplS, Ribosomal protein L19 (COG0335): CYJ20_RS06430 (WP_004804699.1, 117 aa)
- RplT, Ribosomal protein L20 (COG0292): CYJ20_RS05945 (WP_048707463.1, 127 aa)
- RplU, Ribosomal protein L21 (COG0261): CYJ20_RS05820 (WP_040314638.1, 102 aa)
- RplV, Ribosomal protein L22 (COG0091): CYJ20_RS02410 (WP_004805689.1, 122 aa)
- RplW, Ribosomal protein L23 (COG0089): CYJ20_RS02395 (WP_004805684.1, 101 aa)
- RplX, Ribosomal protein L24 (COG0198): CYJ20_RS02465 (WP_004805712.1, 141 aa)
- RplY, Ribosomal protein L25 (general stress protein Ctc) (COG1825): CYJ20_RS07995 (WP_004807424.1, 211 aa)
- RpmA, Ribosomal protein L27 (COG0211): CYJ20_RS05815 (WP_004804982.1, 83 aa)
- RpmB, Ribosomal protein L28 (COG0227): CYJ20_RS05900 (WP_004804943.1, 61 aa)
- RpmC, Ribosomal protein L29 (COG0255): CYJ20_RS02425 (WP_004805694.1, 79 aa)
- RpmD, Ribosomal protein L30/L7E (COG1841): CYJ20_RS02500 (WP_004805725.1, 60 aa)
- RpmE, Ribosomal protein L31 (COG0254): CYJ20_RS03755 (WP_004806098.1, 70 aa)
- RpmG, Ribosomal protein L33 (COG0267): CYJ20_RS08110 (WP_004807388.1, 56 aa)
- RpmH, Ribosomal protein L34 (COG0230): CYJ20_RS10400 (WP_004807827.1, 46 aa)
- RpmI, Ribosomal protein L35 (COG0291): CYJ20_RS05950 (WP_004804923.1, 64 aa)
- RpmJ, Ribosomal protein L36 (COG0257): CYJ20_RS02545 (WP_004805743.1, 37 aa)
Not found in this genome: RpmF (COG0333)
